A KEGG organism pathway
Organism: Pseudomonas aeruginosa SCV20265 (Prokaryotes > Bacteria > other Gammaproteobacteria > Pseudomonas)
Genes are placed on KEGG's reference pathway by orthology. The organism may not use every step.

[Reaction sequence 1]
1) L-Glutamate => L-Glutamyl-tRNA(Glu). tRNA(Glu) + L-Glutamate + ATP <=> L-Glutamyl-tRNA(Glu) + Diphosphate + AMP (R05578, EC 6.1.1.17). Catalysed by glutamyl-tRNA synthetase: SCV20265_1914.
2) L-Glutamyl-tRNA(Glu) => (S)-4-Amino-5-oxopentanoate. L-Glutamyl-tRNA(Glu) + NADPH + H+ <=> (S)-4-Amino-5-oxopentanoate + tRNA(Glu) + NADP+ (R04109, EC 1.2.1.70). Catalysed by glutamyl-tRNA reductase: SCV20265_5304.
3) (S)-4-Amino-5-oxopentanoate => 5-Aminolevulinate. 5-Aminolevulinate <=> (S)-4-Amino-5-oxopentanoate (R02272, EC 5.4.3.8). Catalysed by glutamate-1-semialdehyde 2,1-aminomutase: SCV20265_0884, SCV20265_0999, SCV20265_6257.
4) 5-Aminolevulinate => Porphobilinogen. 2 5-Aminolevulinate <=> Porphobilinogen + 2 H2O (R00036, EC 4.2.1.24). Catalysed by porphobilinogen synthase: SCV20265_5966.
5) Porphobilinogen => Hydroxymethylbilane. 4 Porphobilinogen + H2O <=> Hydroxymethylbilane + 4 Ammonia (R00084, EC 2.5.1.61). Catalysed by hydroxymethylbilane synthase: SCV20265_5984.
6) Hydroxymethylbilane => Uroporphyrinogen III. Hydroxymethylbilane <=> Uroporphyrinogen III + H2O (R03165, EC 4.2.1.75). Catalysed by uroporphyrinogen-III synthase: SCV20265_5983.
7) Uroporphyrinogen III => Coproporphyrinogen III. Uroporphyrinogen III <=> Coproporphyrinogen III + 4 CO2 (R03197, EC 4.1.1.37). Catalysed by uroporphyrinogen decarboxylase: SCV20265_5705.
8) Coproporphyrinogen III => Protoporphyrinogen IX. Coproporphyrinogen III + Oxygen <=> Protoporphyrinogen IX + 2 CO2 + 2 H2O (R03220, EC 1.3.3.3). Catalysed by coproporphyrinogen III oxidase: SCV20265_0023. Alternatively: Coproporphyrinogen III + 2 S-Adenosyl-L-methionine <=> Protoporphyrinogen IX + 2 CO2 + 2 L-Methionine + 2 5'-Deoxyadenosine (R06895, EC 1.3.98.3). Catalysed by oxygen-independent coproporphyrinogen III oxidase: SCV20265_3871.
9) Protoporphyrinogen IX => Protoporphyrin. Protoporphyrinogen IX + 3 Acceptor <=> Protoporphyrin + 3 Reduced acceptor (R12605, EC 1.3.99.-). Catalysed by protoporphyrinogen IX oxidase: SCV20265_0673.
10) Protoporphyrin => Heme. Protoporphyrin + Fe2+ <=> Heme + 2 H+ (R00310, EC 4.98.1.1). Catalysed by protoporphyrin/coproporphyrin ferrochelatase: SCV20265_5293.

[Reaction sequence 2]
1) Cob(II)yrinate a,c diamide => Adenosyl cobyrinate a,c diamide. 2 ATP + 2 Cob(II)yrinate a,c diamide + [Reduced NADPH---hemoprotein reductase] <=> 2 Triphosphate + 2 Adenosyl cobyrinate a,c diamide + [Oxidized NADPH---hemoprotein reductase] (R12184, EC 2.5.1.17). Catalysed by cob(I)alamin adenosyltransferase: SCV20265_4973; cob(I)alamin adenosyltransferase: SCV20265_4141.
2) Adenosyl cobyrinate a,c diamide => Adenosyl cobyrinate hexaamide. Adenosyl cobyrinate a,c diamide + 4 L-Glutamine + 4 ATP + 4 H2O <=> Adenosyl cobyrinate hexaamide + 4 L-Glutamate + 4 Orthophosphate + 4 ADP (R05225, EC 6.3.5.10). Catalysed by adenosylcobyric acid synthase: SCV20265_4136.
3) Adenosyl cobyrinate hexaamide => Adenosyl cobinamide. ATP + Adenosyl cobyrinate hexaamide + (R)-1-Aminopropan-2-ol <=> ADP + Orthophosphate + Adenosyl cobinamide (R07302, EC 6.3.1.10). Catalysed by cobalamin biosynthesis protein CobC: SCV20265_4137; adenosylcobinamide-phosphate synthase: SCV20265_4138.
4) Adenosyl cobinamide => Adenosyl cobinamide phosphate. Adenosyl cobinamide + ATP <=> Adenosyl cobinamide phosphate + ADP (R05221, EC 2.7.1.156). Catalysed by adenosylcobinamide kinase / adenosylcobinamide-phosphate guanylyltransferase: SCV20265_4135. Alternatively: Adenosyl cobinamide + GTP <=> Adenosyl cobinamide phosphate + GDP (R06558, EC 2.7.1.156). Catalysed by adenosylcobinamide kinase / adenosylcobinamide-phosphate guanylyltransferase: SCV20265_4135.
* Alternative to steps 3-4: Adenosyl cobyrinate hexaamide => Adenosyl cobinamide phosphate. Adenosyl cobyrinate hexaamide + D-1-Aminopropan-2-ol O-phosphate + ATP <=> Adenosyl cobinamide phosphate + ADP + Orthophosphate (R06529, EC 6.3.1.10). Catalysed by cobalamin biosynthesis protein CobC: SCV20265_4137; adenosylcobinamide-phosphate synthase: SCV20265_4138.
5) Adenosyl cobinamide phosphate => Adenosine-GDP-cobinamide. Adenosyl cobinamide phosphate + GTP <=> Adenosine-GDP-cobinamide + Diphosphate (R05222, EC 2.7.7.62). Catalysed by adenosylcobinamide kinase / adenosylcobinamide-phosphate guanylyltransferase: SCV20265_4135.
6) New starting compound: Dimethylbenzimidazole => N1-(5-Phospho-alpha-D-ribosyl)-5,6-dimethylbenzimidazole. Nicotinate D-ribonucleotide + Dimethylbenzimidazole <=> Nicotinate + N1-(5-Phospho-alpha-D-ribosyl)-5,6-dimethylbenzimidazole + H+ (R04148, EC 2.4.2.21). Catalysed by nicotinate-nucleotide--dimethylbenzimidazole phosphoribosyltransferase: SCV20265_4134.
7) N1-(5-Phospho-alpha-D-ribosyl)-5,6-dimethylbenzimidazole => alpha-Ribazole. N1-(5-Phospho-alpha-D-ribosyl)-5,6-dimethylbenzimidazole + H2O <=> alpha-Ribazole + Orthophosphate (R04594, EC 3.1.3.73). Catalysed by alpha-ribazole phosphatase: SCV20265_4133.
8) Adenosine-GDP-cobinamide + alpha-Ribazole => Cobamide coenzyme. Cobamide coenzyme + GMP <=> Adenosine-GDP-cobinamide + alpha-Ribazole (R05223, EC 2.7.8.26). Catalysed by adenosylcobinamide-GDP ribazoletransferase: SCV20265_4132.

[Reaction sequence 3]
1) L-Glutamyl-tRNA(Glu) => (S)-4-Amino-5-oxopentanoate. Reaction R04109 (SCV20265_5304), as in step 2 of reaction sequence 1.
2) (S)-4-Amino-5-oxopentanoate => 5-Aminolevulinate. Reaction R02272 (SCV20265_0884, SCV20265_0999, SCV20265_6257), as in step 3 of reaction sequence 1.
3) 5-Aminolevulinate => Porphobilinogen. Reaction R00036 (SCV20265_5966), as in step 4 of reaction sequence 1.
4) Porphobilinogen => Hydroxymethylbilane. Reaction R00084 (SCV20265_5984), as in step 5 of reaction sequence 1.
5) Hydroxymethylbilane => Uroporphyrinogen III. Reaction R03165 (SCV20265_5983), as in step 6 of reaction sequence 1.
6) Uroporphyrinogen III => Precorrin 2. 2 S-Adenosyl-L-methionine + Uroporphyrinogen III <=> 2 S-Adenosyl-L-homocysteine + Precorrin 2 (R03194, EC 2.1.1.107). Catalysed by uroporphyrin-III C-methyltransferase / precorrin-2 dehydrogenase / sirohydrochlorin ferrochelatase: SCV20265_2643; uroporphyrin-III C-methyltransferase: SCV20265_0537, SCV20265_3630; uroporphyrin-III C-methyltransferase: SCV20265_5982.
7) Precorrin 2 => Sirohydrochlorin. Precorrin 2 + NAD+ <=> Sirohydrochlorin + NADH + H+ (R03947, EC 1.3.1.76). Catalysed by uroporphyrin-III C-methyltransferase / precorrin-2 dehydrogenase / sirohydrochlorin ferrochelatase: SCV20265_2643.
8) Sirohydrochlorin => Siroheme. Siroheme + 2 H+ <=> Fe2+ + Sirohydrochlorin (R02864, EC 4.99.1.4). Catalysed by uroporphyrin-III C-methyltransferase / precorrin-2 dehydrogenase / sirohydrochlorin ferrochelatase: SCV20265_2643.

[Reaction sequence 4 (genes listed for only part of it)]
1) Uroporphyrinogen III => Precorrin 2. Reaction R03194 (SCV20265_2643, SCV20265_0537, SCV20265_3630, SCV20265_5982), as in step 6 of reaction sequence 3.
2) Precorrin 2 => Sirohydrochlorin. Reaction R03947 (SCV20265_2643), as in step 7 of reaction sequence 3.
3) Sirohydrochlorin => Cobalt-sirohydrochlorin. Reaction R05807. No gene is listed for this step.
4) Cobalt-sirohydrochlorin => Cobalt-factor III. Cobalt-sirohydrochlorin + S-Adenosyl-L-methionine <=> Cobalt-factor III + S-Adenosyl-L-homocysteine (R05808, EC 2.1.1.151). Catalysed by precorrin-2/cobalt-factor-2 C20-methyltransferase: SCV20265_2202.
5) Cobalt-factor III => Cobalt-precorrin 4. S-Adenosyl-L-methionine + Cobalt-factor III + Reduced acceptor <=> S-Adenosyl-L-homocysteine + Cobalt-precorrin 4 + Acceptor (R11580, EC 2.1.1.272). Catalysed by cobalt-precorrin 5A hydrolase / cobalt-factor III methyltransferase / precorrin-3B C17-methyltransferase: SCV20265_2203.
6) Cobalt-precorrin 4 => Cobalt-precorrin 5A. Cobalt-precorrin 4 + S-Adenosyl-L-methionine <=> Cobalt-precorrin 5A + S-Adenosyl-L-homocysteine (R05810, EC 2.1.1.271). Catalysed by precorrin-4/cobalt-precorrin-4 C11-methyltransferase: SCV20265_2154.
7) Cobalt-precorrin 5A => Cobalt-precorrin 5B. Cobalt-precorrin 5A + H2O <=> Cobalt-precorrin 5B + Acetaldehyde (R07772, EC 3.7.1.12). Catalysed by cobalt-precorrin 5A hydrolase: SCV20265_2155; cobalt-precorrin 5A hydrolase / cobalt-factor III methyltransferase / precorrin-3B C17-methyltransferase: SCV20265_2203.
8) Cobalt-precorrin 5B => Cobalt-precorrin 6. Cobalt-precorrin 5B + S-Adenosyl-L-methionine <=> Cobalt-precorrin 6 + S-Adenosyl-L-homocysteine (R07773, EC 2.1.1.195). Catalysed by cobalt-precorrin-5B (C1)-methyltransferase: SCV20265_2198.
9) Cobalt-precorrin 6 => Cobalt-dihydro-precorrin 6. Cobalt-precorrin 6 + NADH + H+ <=> Cobalt-dihydro-precorrin 6 + NAD+ (R05812, EC 1.3.1.106). Catalysed by precorrin-6A/cobalt-precorrin-6A reductase: SCV20265_2197.
10) Cobalt-dihydro-precorrin 6 => Cobalt-precorrin 7. Cobalt-dihydro-precorrin 6 + S-Adenosyl-L-methionine <=> Cobalt-precorrin 7 + S-Adenosyl-L-homocysteine + CO2 (R07774, EC 2.1.1.196). Catalysed by precorrin-6B C5,15-methyltransferase / cobalt-precorrin-6B C5,C15-methyltransferase: SCV20265_2199.
11) Cobalt-precorrin 7 => Cobalt-precorrin 8. Cobalt-precorrin 7 + S-Adenosyl-L-methionine <=> Cobalt-precorrin 8 + S-Adenosyl-L-homocysteine (R07775, EC 2.1.1.289). Catalysed by precorrin-6B C5,15-methyltransferase / cobalt-precorrin-6B C5,C15-methyltransferase: SCV20265_2199.
12) Cobalt-precorrin 8 <=> Cobyrinate (R05814, EC 5.4.99.60). Catalysed by precorrin-8X/cobalt-precorrin-8 methylmutase: SCV20265_2201.
13) Cobyrinate => Cob(II)yrinate a,c diamide. Cobyrinate + 2 L-Glutamine + 2 ATP + 2 H2O <=> Cob(II)yrinate a,c diamide + 2 L-Glutamate + 2 ADP + 2 Orthophosphate (R05815, EC 6.3.5.11). Catalysed by cobyrinic acid a,c-diamide synthase: SCV20265_4140.

[Reaction sequence 5 (genes listed for only part of it)]
1) Uroporphyrinogen III => Precorrin 2. Reaction R03194 (SCV20265_2643, SCV20265_0537, SCV20265_3630, SCV20265_5982), as in step 6 of reaction sequence 3.
2) Precorrin 2 => Precorrin 3A. S-Adenosyl-L-methionine + Precorrin 2 <=> S-Adenosyl-L-homocysteine + Precorrin 3A + H+ (R03948, EC 2.1.1.130). Catalysed by precorrin-2/cobalt-factor-2 C20-methyltransferase: SCV20265_2202.
3) Precorrin 3A => Precorrin 3B. Precorrin 3A + Oxygen + NADH + H+ <=> Precorrin 3B + NAD+ + H2O (R05217, EC 1.14.13.83). Catalysed by precorrin-3B synthase: SCV20265_2200.
4) Precorrin 3B => Precorrin 4. S-Adenosyl-L-methionine + Precorrin 3B <=> S-Adenosyl-L-homocysteine + Precorrin 4 (R05180, EC 2.1.1.131). Catalysed by cobalt-precorrin 5A hydrolase / cobalt-factor III methyltransferase / precorrin-3B C17-methyltransferase: SCV20265_2203.
5) Precorrin 4 => Precorrin 5. S-Adenosyl-L-methionine + Precorrin 4 <=> S-Adenosyl-L-homocysteine + Precorrin 5 (R05181, EC 2.1.1.133). Catalysed by precorrin-4/cobalt-precorrin-4 C11-methyltransferase: SCV20265_2154.
6) Precorrin 5 => Precorrin 6X. Reaction R05219. No gene is listed for this step.
7) Precorrin 6X => Precorrin 6Y. Precorrin 6Y + NADP+ <=> Precorrin 6X + NADPH + H+ (R05150, EC 1.3.1.54). Catalysed by precorrin-6A/cobalt-precorrin-6A reductase: SCV20265_2197.
8) Precorrin 6Y => Precorrin 8X. 2 S-Adenosyl-L-methionine + Precorrin 6Y <=> 2 S-Adenosyl-L-homocysteine + Precorrin 8X + CO2 (R05149, EC 2.1.1.132). Catalysed by precorrin-6B C5,15-methyltransferase / cobalt-precorrin-6B C5,C15-methyltransferase: SCV20265_2199.
9) Precorrin 8X <=> Hydrogenobyrinate (R05177, EC 5.4.99.61). Catalysed by precorrin-8X/cobalt-precorrin-8 methylmutase: SCV20265_2201.
10) Hydrogenobyrinate => Hydrogenobyrinate a,c diamide. Hydrogenobyrinate + 2 L-Glutamine + 2 ATP + 2 H2O <=> Hydrogenobyrinate a,c diamide + 2 Orthophosphate + 2 L-Glutamate + 2 ADP (R05224, EC 6.3.5.9). Catalysed by cobyrinic acid a,c-diamide synthase: SCV20265_4140.
11) Hydrogenobyrinate a,c diamide => Cob(II)yrinate a,c diamide. Hydrogenobyrinate a,c diamide + Cobalt ion + ATP + H2O <=> Cob(II)yrinate a,c diamide + Orthophosphate + ADP + H+ (R05227, EC 6.6.1.2). Catalysed by cobaltochelatase CobN: SCV20265_2160, SCV20265_3468.

[Further reactions]
* Coproporphyrin III => Fe-coproporphyrin III. Fe-coproporphyrin III + 2 H+ <=> Coproporphyrin III + Fe2+ (R11329, EC 4.99.1.9). Catalysed by protoporphyrin/coproporphyrin ferrochelatase: SCV20265_5293.
* Siroheme => 12,18-Didecarboxysiroheme. Siroheme <=> 12,18-Didecarboxysiroheme + 2 CO2 (R12000, EC 4.1.1.111). Catalysed by siroheme decarboxylase: SCV20265_0539, SCV20265_0540, SCV20265_0541, SCV20265_0542.
* Cob(I)yrinate a,c diamide => Adenosyl cobyrinate a,c diamide. Cob(I)yrinate a,c diamide + ATP <=> Adenosyl cobyrinate a,c diamide + Triphosphate (R05220, EC 2.5.1.17). Catalysed by cob(I)alamin adenosyltransferase: SCV20265_4973; cob(I)alamin adenosyltransferase: SCV20265_4141.
* Uroporphyrinogen I => Coproporphyrinogen I. Uroporphyrinogen I <=> Coproporphyrinogen I + 4 CO2 (R04972, EC 4.1.1.37). Catalysed by uroporphyrinogen decarboxylase: SCV20265_5705.
* Protoporphyrin => Magnesium protoporphyrin. ATP + Protoporphyrin + Magnesium cation + H2O <=> ADP + Orthophosphate + Magnesium protoporphyrin + 2 H+ (R03877, EC 6.6.1.1). Catalysed by magnesium chelatase subunit I: SCV20265_2163.
* Fe2+ => Fe3+. Oxygen + 4 Fe2+ + 4 H+ <=> 4 Fe3+ + 2 H2O (R00078, EC 1.16.3.1). Catalysed by bacterioferritin: SCV20265_0726, SCV20265_1532, SCV20265_5540.
* Heme => Heme O. Heme + H2O + trans,trans-Farnesyl diphosphate <=> Heme O + Diphosphate (R07411, EC 2.5.1.141). Catalysed by heme o synthase: SCV20265_0116, SCV20265_4090.
* Heme O => Heme A. Heme O + H2O + 2 Acceptor <=> Heme A + 2 Reduced acceptor (R07412, EC 1.17.99.9). Catalysed by heme a synthase: SCV20265_0115.
* Heme => Biliverdin-IX-delta + Fe2+. Heme + 3 Reduced acceptor + 3 Oxygen <=> Biliverdin-IX-delta + CO + Fe2+ + 3 Acceptor + 3 H2O (R11816, EC 1.14.99.58). Catalysed by heme oxygenase (biliverdin-IX-beta and delta-forming): SCV20265_4845; heme oxygenase (biliverdin-IX-beta and delta-forming): SCV20265_4962.
* Heme => Biliverdin-IX-beta + Fe2+. Heme + 3 Reduced acceptor + 3 Oxygen <=> Biliverdin-IX-beta + CO + Fe2+ + 3 Acceptor + 3 H2O (R11817, EC 1.14.99.58). Catalysed by heme oxygenase (biliverdin-IX-beta and delta-forming): SCV20265_4845; heme oxygenase (biliverdin-IX-beta and delta-forming): SCV20265_4962.
* Dihydro-heme d1 => Heme d1. Dihydro-heme d1 + Acceptor <=> Heme d1 + Reduced acceptor (R12698). Catalysed by dihydro-heme d1 dehydrogenase: SCV20265_0536.
* Cob(I)alamin => Cobamide coenzyme. ATP + Cob(I)alamin <=> Triphosphate + Cobamide coenzyme (R01492, EC 2.5.1.17). Catalysed by cob(I)alamin adenosyltransferase: SCV20265_4973; cob(I)alamin adenosyltransferase: SCV20265_4141.
* Cobinamide => Adenosyl cobinamide. ATP + Cobinamide <=> Triphosphate + Adenosyl cobinamide (R07268, EC 2.5.1.17). Catalysed by cob(I)alamin adenosyltransferase: SCV20265_4973; cob(I)alamin adenosyltransferase: SCV20265_4141.

[Compounds on the reference map, across all species]
L-Glutamate; Heme; Glycine; L-Threonine; Cobamide coenzyme; 5-Aminolevulinate; Bilirubin; Biliverdin; Cytochrome c; Cob(II)alamin; Siroheme; Cob(I)alamin; Porphobilinogen; Aquacob(III)alamin; Hydroxymethylbilane; Uroporphyrinogen III; Protoporphyrinogen IX; Hemoglobin; Chlorophyllide; Protoporphyrin; Precorrin 2; Uroporphyrin III; 4,5-Dioxopentanoate; Cyanocobalamin; Protochlorophyllide; L-Glutamyl-tRNA(Glu); Transferrin[Fe(II)]2; Dimethylbenzimidazole; Transferrin[Fe(III)]2; (R)-1-Aminopropan-2-ol; Coproporphyrinogen III; Aminoimidazole ribotide; Magnesium protoporphyrin; (S)-4-Amino-5-oxopentanoate; D-1-Aminopropan-2-ol O-phosphate; Magnesium protoporphyrin monomethyl ester; N1-(5-Phospho-alpha-D-ribosyl)-5,6-dimethylbenzimidazole; Chlorophyll a; Chlorophyll b; Uroporphyrinogen I; Uroporphyrin I; Coproporphyrinogen I; Coproporphyrin I; Coproporphyrin III; Precorrin 3A; Cobyrinate; Cobinamide; alpha-Ribazole; Coenzyme F430; Sirohydrochlorin; Apoferritin; Apotransferrin; Oxyhemoglobin; Myoglobin; Cytochrome a; Catalase; Peroxidase; (3Z)-Phycocyanobilin; Bilirubin beta-diglucuronide; L-Urobilinogen; I-Urobilinogen; D-Urobilinogen; L-Urobilin; Urobilin; D-Urobilin; Pheophytin a; Bacteriopheophytin; (3Z)-Phycoerythrobilin; (3Z)-Phytochromobilin; Precorrin 6Y; Precorrin 6X; Hydrogenobyrinate; Precorrin 3B; Precorrin 4; Precorrin 8X; Precorrin 5; Hydrogenobyrinate a,c diamide; Cob(II)yrinate a,c diamide; Cob(I)yrinate a,c diamide; Adenosyl cobyrinate a,c diamide; Adenosyl cobyrinate hexaamide; Adenosyl cobinamide; Adenosyl cobinamide phosphate; Adenosine-GDP-cobinamide; Bacteriochlorophyll a; Bacteriochlorophyll b; Cobalt-sirohydrochlorin; Cobalt-precorrin 4; Cobalt-precorrin 6; Cobalt-dihydro-precorrin 6; Cobalt-precorrin 8; 15,16-Dihydrobiliverdin; 13(1)-Hydroxy-magnesium-protoporphyrin IX 13-monomethyl ester; 13(1)-Oxo-magnesium-protoporphyrin IX 13-monomethyl ester; Divinylprotochlorophyllide; Divinyl chlorophyllide a; Divinylchlorophyll a; Zn-Bacteriochlorophyll a; L-Threonine O-3-phosphate; Fe2+; Fe3+; Heme A; Heme O; Cobalt-precorrin 5A; Cobalt-precorrin 5B; Cobalt-precorrin 7; 7(1)-Hydroxychlorophyllide a; Chlorophyllide b; Cobalt-factor III; Pheophorbide a; Red chlorophyll catabolite; Pyropheophorbide a; Primary fluorescent chlorophyll catabolite; 7(1)-Hydroxychlorophyll a; 3-Vinylbacteriochlorophyllide a; 3-Hydroxyethylbacteriochlorophyllide a; 3-Hydroxyethylchlorophyllide a; Bacteriochlorophyllide a; Bacteriochlorophyllide b; 8-Ethyl-12-methyl-3-vinylbacteriochlorophyllide d; Bacteriochlorophyllide d; Bacteriochlorophyllide c; Bacteriochlorophyll d; Bacteriochlorophyll c; Ferritin; 5-Oxo-delta-bilirubin; Geranylgeranyl bacteriochlorophyllide a; Fe-coproporphyrin III; 8,12-Diethyl-3-vinylbacteriochlorophyllide d; 12-Ethyl-8-propyl-3-vinylbacteriochlorophyllide d; 12-Ethyl-8-isobutyl-3-vinylbacteriochlorophyllide d; 8-Ethyl-12-methylbacteriochlorophyllide d; 8,12-Diethylbacteriochlorophyllide d; 12-Ethyl-8-propylbacteriochlorophyllide d; 12-Ethyl-8-isobutylbacteriochlorophyllide d; Geranylgeranyl bacteriochlorophyllide b; Nickel-sirohydrochlorin; Nickel-sirohydrochlorin a,c-diamide; 15,17(3)-Seco-F430-17(3)-acid; Bacteriochlorophyllide e; Biliverdin-IX-delta; Biliverdin-IX-beta; 5-Hydroxybenzimidazole; 12,18-Didecarboxysiroheme; Dihydro-heme d1; Heme d1; 5-Methoxybenzimidazole; 5-Methoxy-6-methylbenzimidazole

Name of this pathway: Porphyrin metabolism - Pseudomonas aeruginosa SCV20265
KEGG pathway paes00860
Class: Metabolism > Metabolism of cofactors and vitamins

Porphyrins are a group of chemical compounds with the backbone ring structure consisting of four linked pyrrole units. Metal complexes of porphyrins, as well as those of corrinoids with the one-carbon shorter ring structure, play important biological roles. They include iron-containing heme, magnesium-containing chlorophyll, nickel-containing coenzyme F430 and cobalt-containing cobamide (such as vitamin B12 coenzyme) as shown in this map.

[Modules complete in this genome]
* Heme biosynthesis, plants and bacteria, glutamate => heme (M00121)
* Cobalamin biosynthesis, cobyrinate a,c-diamide => cobalamin (M00122)
* Siroheme biosynthesis, glutamyl-tRNA => siroheme (M00846)

[Related pathways]
* Purine metabolism; Alanine, aspartate and glutamate metabolism; Glycine, serine and threonine metabolism; Riboflavin metabolism
